Glycolysis / Gluconeogenesis - Roseimicrobium sp. ORNL1
KEGG pathway roo00010
Organism: Roseimicrobium sp. ORNL1 (Prokaryotes > Bacteria > Verrucomicrobiota > Roseimicrobium)
Genes are placed on KEGG's reference pathway by orthology. The organism may not use every step.
Class: Metabolism > Carbohydrate metabolism

Glycolysis is the process of converting glucose into pyruvate and generating small amounts of ATP (energy) and NADH (reducing power). It is a central pathway that produces important precursor metabolites: six-carbon compounds of glucose-6P and fructose-6P and three-carbon compounds of glycerone-P, glyceraldehyde-3P, glycerate-3P, phosphoenolpyruvate, and pyruvate. Acetyl-CoA, another important precursor metabolite, is produced by oxidative decarboxylation of pyruvate. When the enzyme genes of this pathway are examined in completely sequenced genomes, the reaction steps of three-carbon compounds from glycerone-P to pyruvate form a conserved core module, which is found in almost all organisms and which sometimes contains operon structures in bacterial genomes. Gluconeogenesis is a synthesis pathway of glucose from noncarbohydrate precursors. It is essentially a reversal of glycolysis with minor variations of alternative paths.

## Glycolysis (Embden-Meyerhof pathway), glucose => pyruvate (module M00001, complete in this genome)
Step 1: alpha-D-Glucose => alpha-D-Glucose 6-phosphate. ATP + alpha-D-Glucose <=> ADP + alpha-D-Glucose 6-phosphate (R01786, EC 2.7.1.2). Catalysed by glucokinase: G5S37_09800, G5S37_17810, G5S37_30855. Alternatively: Polyphosphate + alpha-D-Glucose <=> Polyphosphate + alpha-D-Glucose 6-phosphate (R02189, EC 2.7.1.63). Catalysed by polyphosphate glucokinase: G5S37_02365.
Step 2: alpha-D-Glucose 6-phosphate <=> D-Fructose 6-phosphate (R13199, EC 5.3.1.9). Catalysed by glucose-6-phosphate isomerase: G5S37_21345.
Step 3: D-Fructose 6-phosphate => D-Fructose 1,6-bisphosphate. ATP + D-Fructose 6-phosphate <=> ADP + D-Fructose 1,6-bisphosphate (R00756, EC 2.7.1.11). Catalysed by 6-phosphofructokinase 1: G5S37_16400, G5S37_12600; ATP-dependent phosphofructokinase / diphosphate-dependent phosphofructokinase: G5S37_21855.
Step 4: D-Fructose 1,6-bisphosphate <=> Glycerone phosphate + D-Glyceraldehyde 3-phosphate (R01068, EC 4.1.2.13). Catalysed by fructose-bisphosphate aldolase, class II: fbaA (G5S37_21425); fructose-bisphosphate aldolase, class I: G5S37_05715, G5S37_21620.
Step 5: Glycerone phosphate <=> D-Glyceraldehyde 3-phosphate. D-Glyceraldehyde 3-phosphate <=> Glycerone phosphate (R01015, EC 5.3.1.1). Catalysed by triosephosphate isomerase (TIM): G5S37_20380.
Step 6: D-Glyceraldehyde 3-phosphate <=> 3-Phospho-D-glyceroyl phosphate. D-Glyceraldehyde 3-phosphate + Orthophosphate + NAD+ <=> 3-Phospho-D-glyceroyl phosphate + NADH + H+ (R01061, EC 1.2.1.12). Catalysed by glyceraldehyde 3-phosphate dehydrogenase (phosphorylating): gap (G5S37_08785).
Step 7: 3-Phospho-D-glyceroyl phosphate <=> 3-Phospho-D-glycerate. ATP + 3-Phospho-D-glycerate <=> ADP + 3-Phospho-D-glyceroyl phosphate (R01512, EC 2.7.2.3). Catalysed by phosphoglycerate kinase: G5S37_20375.
Step 8: 3-Phospho-D-glycerate <=> 2-Phospho-D-glycerate. 2-Phospho-D-glycerate <=> 3-Phospho-D-glycerate (R01518, EC 5.4.2.11, 5.4.2.12). Catalysed by 2,3-bisphosphoglycerate-independent phosphoglycerate mutase: G5S37_31735; 2,3-bisphosphoglycerate-dependent phosphoglycerate mutase: G5S37_18280.
Step 9: 2-Phospho-D-glycerate <=> Phosphoenolpyruvate. 2-Phospho-D-glycerate <=> Phosphoenolpyruvate + H2O (R00658, EC 4.2.1.11). Catalysed by enolase 1/2/3: eno (G5S37_11810).
Step 10: Phosphoenolpyruvate => Pyruvate. ATP + Pyruvate <=> ADP + Phosphoenolpyruvate (R00200, EC 2.7.1.40). Catalysed by pyruvate kinase: pyk (G5S37_25010), pyk (G5S37_12630).

## Gluconeogenesis, oxaloacetate => fructose-6P (module M00003, complete in this genome)
Step 1: Oxaloacetate => Phosphoenolpyruvate. GTP + Oxaloacetate <=> GDP + Phosphoenolpyruvate + CO2 (R00431, EC 4.1.1.32). Catalysed by phosphoenolpyruvate carboxykinase (GTP): G5S37_02750. Alternatively: ITP + Oxaloacetate <=> IDP + Phosphoenolpyruvate + CO2 (R00726, EC 4.1.1.32). Catalysed by phosphoenolpyruvate carboxykinase (GTP): G5S37_02750. Alternatively: ATP + Oxaloacetate <=> ADP + Phosphoenolpyruvate + CO2 (R00341, EC 4.1.1.49). Catalysed by phosphoenolpyruvate carboxykinase (ATP): pckA (G5S37_12585).
Step 2: Phosphoenolpyruvate <=> 2-Phospho-D-glycerate. Reaction R00658 (eno), as in step 9 of module M00001.
Step 3: 2-Phospho-D-glycerate <=> 3-Phospho-D-glycerate. Reaction R01518 (G5S37_31735, G5S37_18280), as in step 8 of module M00001.
Step 4: 3-Phospho-D-glycerate <=> 3-Phospho-D-glyceroyl phosphate. Reaction R01512 (G5S37_20375), as in step 7 of module M00001.
Step 5: 3-Phospho-D-glyceroyl phosphate <=> D-Glyceraldehyde 3-phosphate. Reaction R01061 (gap), as in step 6 of module M00001.
Step 6: D-Glyceraldehyde 3-phosphate <=> Glycerone phosphate. Reaction R01015 (G5S37_20380), as in step 5 of module M00001.
Step 7: Glycerone phosphate + D-Glyceraldehyde 3-phosphate <=> D-Fructose 1,6-bisphosphate. Reaction R01068 (fbaA, G5S37_05715, G5S37_21620), as in step 4 of module M00001.
Step 8: D-Fructose 1,6-bisphosphate => D-Fructose 6-phosphate. D-Fructose 1,6-bisphosphate + H2O <=> D-Fructose 6-phosphate + Orthophosphate (R00762, EC 3.1.3.11). Catalysed by fructose-1,6-bisphosphatase II: glpX (G5S37_06960).

## Pyruvate oxidation, pyruvate => acetyl-CoA (module M00307, complete in this genome)
Step 1: Pyruvate + Thiamin diphosphate => 2-(alpha-Hydroxyethyl)thiamine diphosphate. Pyruvate + Thiamin diphosphate <=> 2-(alpha-Hydroxyethyl)thiamine diphosphate + CO2 (R00014, EC 1.2.4.1). Catalysed by pyruvate dehydrogenase E1 component subunit alpha: pdhA (G5S37_30350); pyruvate dehydrogenase E1 component subunit beta: G5S37_30340.
Step 2: 2-(alpha-Hydroxyethyl)thiamine diphosphate + Enzyme N6-(lipoyl)lysine <=> [Dihydrolipoyllysine-residue acetyltransferase] S-acetyldihydrolipoyllysine + Thiamin diphosphate (R03270, EC 1.2.4.1). Catalysed by pyruvate dehydrogenase E1 component subunit alpha: pdhA; pyruvate dehydrogenase E1 component subunit beta: G5S37_30340.
Step 3: [Dihydrolipoyllysine-residue acetyltransferase] S-acetyldihydrolipoyllysine <=> Acetyl-CoA + Enzyme N6-(dihydrolipoyl)lysine. Acetyl-CoA + Enzyme N6-(dihydrolipoyl)lysine <=> CoA + [Dihydrolipoyllysine-residue acetyltransferase] S-acetyldihydrolipoyllysine (R02569, EC 2.3.1.12). Catalysed by pyruvate dehydrogenase E2 component (dihydrolipoyllysine-residue acetyltransferase): G5S37_13390.
Alternative to steps 1-3: Pyruvate => Acetyl-CoA. Pyruvate + CoA + NAD+ <=> Acetyl-CoA + CO2 + NADH + H+ (R00209, EC 1.2.1.104). Catalysed by pyruvate dehydrogenase E1 component subunit alpha: pdhA; pyruvate dehydrogenase E1 component subunit beta: G5S37_30340; dihydrolipoyl dehydrogenase: lpdA (G5S37_30105); pyruvate dehydrogenase E2 component (dihydrolipoyllysine-residue acetyltransferase): G5S37_13390. Alternatively: 2 Reduced ferredoxin + Acetyl-CoA + CO2 + 2 H+ <=> 2 Oxidized ferredoxin + Pyruvate + CoA (R01196, EC 1.2.7.11). Catalysed by 2-oxoglutarate/2-oxoacid ferredoxin oxidoreductase subunit alpha: G5S37_02640; 2-oxoglutarate/2-oxoacid ferredoxin oxidoreductase subunit beta: G5S37_02645.
Step 4: Enzyme N6-(dihydrolipoyl)lysine <=> Enzyme N6-(lipoyl)lysine. Enzyme N6-(dihydrolipoyl)lysine + NAD+ <=> Enzyme N6-(lipoyl)lysine + NADH + H+ (R07618, EC 1.8.1.4). Catalysed by dihydrolipoyl dehydrogenase: lpdA.

## Further reactions
alpha-D-Glucose <=> beta-D-Glucose (R01602, EC 5.1.3.3). Catalysed by aldose 1-epimerase: G5S37_16245.
beta-D-Glucose => beta-D-Glucose 6-phosphate. ATP + beta-D-Glucose <=> ADP + beta-D-Glucose 6-phosphate (R01600, EC 2.7.1.2). Catalysed by glucokinase: G5S37_09800, G5S37_17810, G5S37_30855.
beta-D-Glucose => beta-D-Glucose 6-phosphate. Polyphosphate + beta-D-Glucose <=> Polyphosphate + beta-D-Glucose 6-phosphate (R02187, EC 2.7.1.63). Catalysed by polyphosphate glucokinase: G5S37_02365.
alpha-D-Glucose 6-phosphate <=> beta-D-Glucose 6-phosphate (R02739, EC 5.3.1.9). Catalysed by glucose-6-phosphate isomerase: G5S37_21345.
alpha-D-Glucose 6-phosphate <=> beta-D-Fructose 6-phosphate (R02740, EC 5.3.1.9). Catalysed by glucose-6-phosphate isomerase: G5S37_21345.
D-Fructose 6-phosphate <=> D-Fructose 1,6-bisphosphate. Diphosphate + D-Fructose 6-phosphate <=> Orthophosphate + D-Fructose 1,6-bisphosphate (R00764, EC 2.7.1.90). Catalysed by ATP-dependent phosphofructokinase / diphosphate-dependent phosphofructokinase: G5S37_21855.
Pyruvate <=> Phosphoenolpyruvate. ATP + Pyruvate + Orthophosphate <=> AMP + Phosphoenolpyruvate + Diphosphate (R00206, EC 2.7.9.1). Catalysed by pyruvate, orthophosphate dikinase: G5S37_20540.
Acetate => Acetyl-CoA. ATP + Acetate + CoA <=> AMP + Diphosphate + Acetyl-CoA (R00235, EC 6.2.1.1). Catalysed by acetyl-CoA synthetase: acs (G5S37_29135).
Acetaldehyde <=> Acetate. Acetaldehyde + NAD+ + H2O <=> Acetate + NADH + H+ (R00710, EC 1.2.1.3). Catalysed by aldehyde dehydrogenase (NAD+): G5S37_15645.
Ethanol <=> Acetaldehyde. Ethanol + NADP+ <=> Acetaldehyde + NADPH + H+ (R00746, EC 1.1.1.2). Catalysed by alcohol/geraniol dehydrogenase (NADP+): G5S37_08310; alcohol dehydrogenase (NADP+): G5S37_29595, G5S37_29675.
Ethanol <=> Acetaldehyde. Ethanol + NAD+ <=> Acetaldehyde + NADH + H+ (R00754, EC 1.1.1.1). Catalysed by alcohol dehydrogenase, propanol-preferring: G5S37_12300, G5S37_12780.
D-Glucose 1-phosphate => alpha-D-Glucose. D-Glucose 1-phosphate + H2O <=> alpha-D-Glucose + Orthophosphate (R00947, EC 3.1.3.10). Catalysed by glucose-1-phosphatase: G5S37_03160.
D-Glucose 1-phosphate <=> alpha-D-Glucose 6-phosphate (R00959, EC 5.4.2.2). Catalysed by phosphoglucomutase: G5S37_19280.
D-Glucose => alpha-D-Glucose 6-phosphate. Protein N(pi)-phospho-L-histidine + D-Glucose <=> Protein histidine + alpha-D-Glucose 6-phosphate (R02738, EC 2.7.1.199). Catalysed by glucose PTS system EIICB or EIICBA component: ptsG (G5S37_12605).

## Modules complete in this genome
Glycolysis, core module involving three-carbon compounds (M00002)
Gluconeogenesis, oxaloacetate => fructose-6P (M00003)
Glycolysis (Embden-Meyerhof pathway), glucose => pyruvate (M00001)
Pyruvate oxidation, pyruvate => acetyl-CoA (M00307)
